# Pinene, camphor and geraniol degradation - Achromobacter seleniivolatilans
KEGG pathway asel00907
Organism: Achromobacter seleniivolatilans (Prokaryotes > Bacteria > Betaproteobacteria > Achromobacter)
Genes are placed on KEGG's reference pathway by orthology. The organism may not use every step.
Class: Metabolism > Metabolism of terpenoids and polyketides

[Reactions]
  3-Hydroxy-3-(4-methylpent-3-en-1-yl)glutaryl-CoA => 7-Methyl-3-oxo-6-octenoyl-CoA. 3-Hydroxy-3-(4-methylpent-3-en-1-yl)glutaryl-CoA <=> 7-Methyl-3-oxo-6-octenoyl-CoA + Acetate (R08090, EC 4.1.3.4). Catalysed by hydroxymethylglutaryl-CoA lyase: RAS12_16265, RAS12_23440, RAS12_24785, RAS12_29245.
  7-Methyl-3-oxo-6-octenoyl-CoA => 5-Methylhex-4-enoyl-CoA. 7-Methyl-3-oxo-6-octenoyl-CoA + CoA <=> 5-Methylhex-4-enoyl-CoA + Acetyl-CoA (R08091, EC 2.3.1.16). Catalysed by acetyl-CoA acyltransferase: RAS12_01160, RAS12_03430, RAS12_04705, RAS12_24545.
  (2E)-5-Methylhexa-2,4-dienoyl-CoA => 3-Hydroxy-5-methylhex-4-enoyl-CoA. (2E)-5-Methylhexa-2,4-dienoyl-CoA + H2O <=> 3-Hydroxy-5-methylhex-4-enoyl-CoA (R08093, EC 4.2.1.17). Catalysed by enoyl-CoA hydratase: RAS12_19940; 3-hydroxyacyl-CoA dehydrogenase / enoyl-CoA hydratase / 3-hydroxybutyryl-CoA epimerase: RAS12_01175.
  3-Hydroxy-5-methylhex-4-enoyl-CoA => 5-Methyl-3-oxo-4-hexenoyl-CoA. 3-Hydroxy-5-methylhex-4-enoyl-CoA + NAD+ <=> 5-Methyl-3-oxo-4-hexenoyl-CoA + NADH + H+ (R08094, EC 1.1.1.35). Catalysed by 3-hydroxyacyl-CoA dehydrogenase / enoyl-CoA hydratase / 3-hydroxybutyryl-CoA epimerase: RAS12_01175.
  5-Methyl-3-oxo-4-hexenoyl-CoA => 3-Methylcrotonyl-CoA. 5-Methyl-3-oxo-4-hexenoyl-CoA + CoA <=> 3-Methylcrotonyl-CoA + Acetyl-CoA (R08095, EC 2.3.1.16). Catalysed by acetyl-CoA acyltransferase: RAS12_01160, RAS12_03430, RAS12_04705, RAS12_24545.
  cis-2-Methyl-5-isopropylhexa-2,5-dienoyl-CoA => 3-Hydroxy-2,6-dimethyl-5-methylene-heptanoyl-CoA. cis-2-Methyl-5-isopropylhexa-2,5-dienoyl-CoA + H2O <=> 3-Hydroxy-2,6-dimethyl-5-methylene-heptanoyl-CoA (R06411, EC 4.2.1.17). Catalysed by enoyl-CoA hydratase: RAS12_19940; 3-hydroxyacyl-CoA dehydrogenase / enoyl-CoA hydratase / 3-hydroxybutyryl-CoA epimerase: RAS12_01175.
  trans-2-Methyl-5-isopropylhexa-2,5-dienoyl-CoA => 3-Hydroxy-2,6-dimethyl-5-methylene-heptanoyl-CoA. trans-2-Methyl-5-isopropylhexa-2,5-dienoyl-CoA + H2O <=> 3-Hydroxy-2,6-dimethyl-5-methylene-heptanoyl-CoA (R06412, EC 4.2.1.17). Catalysed by enoyl-CoA hydratase: RAS12_19940; 3-hydroxyacyl-CoA dehydrogenase / enoyl-CoA hydratase / 3-hydroxybutyryl-CoA epimerase: RAS12_01175.
  Links (R)-(+)-Citronellal and Citronellate. (R)-(+)-Citronellal + NAD+ + H2O <=> Citronellate + NADH + H+ (R08087, EC 1.2.1.-). Catalysed by citronellol/citronellal dehydrogenase: RAS12_10795.
  Links (S)-(-)-Citronellal and Citronellate. (S)-(-)-Citronellal + NAD+ + H2O <=> Citronellate + NADH + H+ (R08096, EC 1.2.1.-). Catalysed by citronellol/citronellal dehydrogenase: RAS12_10795.
  Links beta-Citronellol and (R)-(+)-Citronellal. beta-Citronellol + NAD+ <=> (R)-(+)-Citronellal + NADH + H+ (R10125, EC 1.1.1.-). Catalysed by citronellol/citronellal dehydrogenase: RAS12_10795.
  Links (-)-Citronellol and (S)-(-)-Citronellal. (-)-Citronellol + NAD+ <=> (S)-(-)-Citronellal + NADH + H+ (R10126, EC 1.1.1.-). Catalysed by citronellol/citronellal dehydrogenase: RAS12_10795.
